Alternate Carbon Metabolism in Metallosphaera cuprina Ar-4
Subsystem of KBase model GCF_000204925.1, a genome-scale metabolic model of Metallosphaera cuprina Ar-4. It holds 4 reactions and 3 genes.
The model file names no subsystems; reactions are grouped by the subsystem or pathway that their identifiers have in BiGG, VMH, KEGG or MetaCyc, so a group may be only a fragment of its pathway.

1. Glycolate oxidase (rxn08655_c0)
   Glycolate + Ubiquinone-8 ⇌ Glyoxalate + Ubiquinol-8  (cytosol)
   Genes: MCUP_RS07225 and MCUP_RS07235 and MCUP_RS07230

2. Glycolate oxidase (rxn08656_c0)
   Glycolate + Menaquinone 8 → Glyoxalate + Menaquinol 8  (cytosol)
   Genes: MCUP_RS07225 and MCUP_RS07235 and MCUP_RS07230

3. Glycolate oxidase (rxn08657_c0)
   Glycolate + 2-Demethylmenaquinone 8 → Glyoxalate + 2-Demethylmenaquinol 8  (cytosol)
   Genes: MCUP_RS07225 and MCUP_RS07235 and MCUP_RS07230

4. UDP-N-acetyl-D-glucosamine pyrophosphohydrolase (periplasm) (rxn09341_c0), EC 3.6.1.45
   2 H+ + UMP + N-Acetyl-D-glucosamine1-phosphate → H2O + UDP-N-acetylglucosamine  (cytosol)